Organism: Drosophila sechellia. Proteins placed by automatic annotation (unreviewed entries).

Sub-pathway: D-ribose 5-phosphate from D-ribulose 5-phosphate (non-oxidative stage)
Step 1 of 1: ribose-5-phosphate isomerase (EC 5.3.1.6). Genes: Dsec\GM16000 (Dsec_GM16000, B4I8K3)
  aldehydo-D-ribose 5-phosphate = D-ribulose 5-phosphate [RHEA:14657]

Sub-pathway: D-glyceraldehyde 3-phosphate and beta-D-fructose 6-phosphate from D-ribose 5-phosphate and D-xylulose 5-phosphate (non-oxidative stage)
Step 2 of 3: transaldolase (EC 2.2.1.2). Genes: Dsec\GM16065 (Dsec_GM16065, B4I8W9)
  D-sedoheptulose 7-phosphate + D-glyceraldehyde 3-phosphate = D-erythrose 4-phosphate + beta-D-fructose 6-phosphate [RHEA:17053]

Sub-pathway: D-ribulose 5-phosphate from D-glucose 6-phosphate (oxidative stage)
Step 1 of 3: glucose-6-phosphate dehydrogenase (NADP(+)) (EC 1.1.1.49); glucose-6-phosphate dehydrogenase [NAD(P)(+)] (EC 1.1.1.363). Genes: Dsec\Zw (Dsec_GM22981, B4I797), Dsec\GM22102 (Dsec_GM22102, B4IAY1), Q9GNJ8
  D-glucose 6-phosphate + NADP(+) = 6-phospho-D-glucono-1,5-lactone + NADPH + H(+) [RHEA:15841]
Step 2 of 3: 6-phosphogluconolactonase (EC 3.1.1.31). Genes: Dsec\GM11437 (Dsec_GM11437, B4IDU6)
  6-phospho-D-glucono-1,5-lactone + H2O = 6-phospho-D-gluconate + H(+) [RHEA:12556]
Step 3 of 3: phosphogluconate dehydrogenase (NADP(+)-dependent, decarboxylating) (EC 1.1.1.44). Genes: Dsec\GM19200 (Dsec_GM19200, B4I9P8)
  6-phospho-D-gluconate + NADP(+) = D-ribulose 5-phosphate + CO2 + NADPH [RHEA:10116]

Pathway: pentose phosphate pathway (carbohydrate degradation) in Drosophila sechellia.
